Phospholipid metabolism in Thermaerobacillus caldiproteolyticus

Class: Lipid metabolism. Proteins placed by automatic annotation (unreviewed entries).

Member: acyl phosphate:glycerol-3-phosphate acyltransferase (EC 2.3.1.275). Genes: plsY (HNR31_002666, A0A7V9Z884)
  an acyl phosphate + sn-glycerol 3-phosphate = a 1-acyl-sn-glycero-3-phosphate + phosphate [RHEA:34075]
Member: phosphate acyltransferase (EC 2.3.1.274). Genes: plsX (HNR31_000797, A0A7V9Z4S2)
  a fatty acyl-[ACP] + phosphate = an acyl phosphate + holo-[ACP] [RHEA:42292]
